L-lysine biosynthesis via AAA pathway in Talaromyces pinophilus

Class: Amino-acid biosynthesis. Proteins placed by automatic annotation (unreviewed entries).

Sub-pathway: L-alpha-aminoadipate from 2-oxoglutarate
Step 1 of 5: homocitrate synthase (EC 2.3.3.14). Genes: TCE0_042r15133 (A0A6V8HL76)
  acetyl-CoA + 2-oxoglutarate + H2O = (2R)-homocitrate + CoA + H(+) [RHEA:12929]
Step 3 of 5: homoaconitate hydratase (EC 4.2.1.36). Genes: TCE0_041f13433 (A0A6V8HJD3)
  (2R,3S)-homoisocitrate = cis-homoaconitate + H2O [RHEA:15485]

Sub-pathway: L-lysine from L-alpha-aminoadipate (fungal route)
Step 1 of 3: L-aminoadipate-semialdehyde dehydrogenase (EC 1.2.1.31); L-2-aminoadipate reductase (EC 1.2.1.95). Genes: TCE0_034r11218 (A0A6V8HEK5)
  (S)-2-amino-6-oxohexanoate + NADP(+) + H2O = L-2-aminoadipate + NADPH + 2 H(+) [RHEA:12304]
  (S)-2-amino-6-oxohexanoate + AMP + diphosphate + NADP(+) = L-2-aminoadipate + NADPH + ATP + H(+) [RHEA:46936]
  (S)-2-amino-6-oxohexanoate + NAD(+) + H2O = L-2-aminoadipate + NADH + 2 H(+) [RHEA:12308]
Step 3 of 3: saccharopine dehydrogenase (NAD(+), L-lysine-forming) (EC 1.5.1.7). Genes: TCE0_034r11139 (A0A6V8HDH5)
  L-saccharopine + NAD(+) + H2O = L-lysine + 2-oxoglutarate + NADH + H(+) [RHEA:12440]
